Organism: Clostridium neonatale. Proteins placed by automatic annotation (unreviewed entries).

Sub-pathway: (S)-tetrahydrodipicolinate from L-aspartate
Step 1 of 4: aspartate kinase (EC 2.7.2.4). Genes: CQ394_08725 (A0A2A7MIV4), CQ394_10490 (A0A2A7MKQ7)
  L-aspartate + ATP = 4-phospho-L-aspartate + ADP [RHEA:23776]
Step 2 of 4: aspartate-semialdehyde dehydrogenase (EC 1.2.1.11). Genes: asd (CQ394_03035, A0A2A7MGY5)
  L-aspartate 4-semialdehyde + phosphate + NADP(+) = 4-phospho-L-aspartate + NADPH + H(+) [RHEA:24284]
Step 3 of 4: 4-hydroxy-tetrahydrodipicolinate synthase (EC 4.3.3.7). Genes: dapA (CQ394_20585, A0A2A7MBQ9), dapA (CQ394_03030, A0A2A7MFU6), dapA (CQ394_13275, A0A2A7MM14)
  L-aspartate 4-semialdehyde + pyruvate = (2S,4S)-4-hydroxy-2,3,4,5-tetrahydrodipicolinate + H2O + H(+) [RHEA:34171]
Step 4 of 4: 4-hydroxy-tetrahydrodipicolinate reductase (EC 1.17.1.8). Genes: dapB (CQ394_03025, A0A2A7MHA6)
  (S)-2,3,4,5-tetrahydrodipicolinate + NADP(+) + H2O = (2S,4S)-4-hydroxy-2,3,4,5-tetrahydrodipicolinate + NADPH + H(+) [RHEA:35331]
  (S)-2,3,4,5-tetrahydrodipicolinate + NAD(+) + H2O = (2S,4S)-4-hydroxy-2,3,4,5-tetrahydrodipicolinate + NADH + H(+) [RHEA:35323]

Sub-pathway: LL-2,6-diaminopimelate from (S)-tetrahydrodipicolinate (acetylase route)
Step 1 of 3: tetrahydrodipicolinate N-acetyltransferase (EC 2.3.1.89). Genes: dapD (CQ394_02995, A0A2A7MG77)
  (S)-2,3,4,5-tetrahydrodipicolinate + acetyl-CoA + H2O = L-2-acetamido-6-oxoheptanedioate + CoA [RHEA:13085]

Sub-pathway: DL-2,6-diaminopimelate from LL-2,6-diaminopimelate
Step 1 of 1: diaminopimelate epimerase (EC 5.1.1.7). Genes: dapF (CQ394_03350, A0A2A7MGR7)
  (2S,6S)-2,6-diaminopimelate = meso-2,6-diaminopimelate [RHEA:15393]

Sub-pathway: L-lysine from DL-2,6-diaminopimelate
Step 1 of 1: diaminopimelate decarboxylase (EC 4.1.1.20). Genes: lysA (CQ394_13370, A0A2A7MM95)
  meso-2,6-diaminopimelate + H(+) = L-lysine + CO2 [RHEA:15101]

Pathway: L-lysine biosynthesis via DAP pathway (amino-acid biosynthesis) in Clostridium neonatale.
